D-alanine biosynthesis in Ulvibacter litoralis

Class: Amino-acid biosynthesis. Proteins placed by automatic annotation (unreviewed entries).

Sub-pathway: D-alanine from L-alanine
Step 1 of 1: alanine racemase (EC 5.1.1.1). Genes: SAMN05421855_101900 (A0A1G7DCU6)
  L-alanine = D-alanine [RHEA:20249]
